Organism: Flavobacterium crassostreae. Proteins placed by automatic annotation (unreviewed entries).

Sub-pathway: L-tryptophan from chorismate
Step 2 of 5: anthranilate phosphoribosyltransferase (EC 2.4.2.18). Genes: trpD (LPBF_01825, A0A1B9E9W9)
  N-(5-phospho-beta-D-ribosyl)anthranilate + diphosphate = 5-phospho-alpha-D-ribose 1-diphosphate + anthranilate [RHEA:11768]
Step 3 of 5: phosphoribosylanthranilate isomerase (EC 5.3.1.24). Genes: trpF (LPBF_01835, A0A1B9EA10)
  N-(5-phospho-beta-D-ribosyl)anthranilate = 1-(2-carboxyphenylamino)-1-deoxy-D-ribulose 5-phosphate [RHEA:21540]
Step 4 of 5: indole-3-glycerol-phosphate synthase (EC 4.1.1.48). Genes: trpC (LPBF_01830, A0A1B9EA43)
  1-(2-carboxyphenylamino)-1-deoxy-D-ribulose 5-phosphate + H(+) = (1S,2R)-1-C-(indol-3-yl)glycerol 3-phosphate + CO2 + H2O [RHEA:23476]
Step 5 of 5: tryptophan synthase (EC 4.2.1.20). Genes: trpB (LPBF_01840, A0A1B9E9Z1), trpA (LPBF_01850, A0A1B9EA33)
  (1S,2R)-1-C-(indol-3-yl)glycerol 3-phosphate + L-serine = D-glyceraldehyde 3-phosphate + L-tryptophan + H2O [RHEA:10532]

Pathway: L-tryptophan biosynthesis (amino-acid biosynthesis) in Flavobacterium crassostreae.
